Pathway: ABC transporters - Bordetella hinzii
KEGG pathway bhz02010
Organism: Bordetella hinzii (Prokaryotes > Bacteria > Betaproteobacteria > Bordetella)
The steps and any description are KEGG's general ones. This genome's genes are matched to them by orthology.
Class: Environmental Information Processing > Membrane transport

[Interactions and regulation (reference wiring, genes placed by orthology)]
  Sulfate/Thiosulfate is linked to the complex of cysA_5 + cysW_2 + cysT (relation type not given).
  Orthophosphate is linked to the complex of pstB + pstA + pstC + pstS (relation type not given).
  L-Glutamine is linked to the complex of glnQ_5 + glnP_3 + glnH_2 (relation type not given).
  Orthophosphoric monoester is linked to the complex of tcyC_2/phnC + phnE_1/phnE_2/phnE_3 + phnD_1/phnD_2 (relation type not given).
  Capsular polysaccharide is linked to the complex of kpsM_1/kpsM_2 + kpsT_1/kpsT_2 + ACR54_02262 [kpsE]/ACR54_03890 [kpsE] (relation type not given).
  Lipopolysaccharide is linked to the complex of tagH_1/tagH_2 + tagG/ACR54_04212 [wzm] (relation type not given).
  Alkanesulfonate is linked to the complex of tauB_2/ssuB_2/cmpD_3 + ssuC_1 group (ssuC_1, ssuC_5, ssuC_6, ssuC_7) + ssuA_2/ssuA_5/ACR54_04575 [ssuA] (relation type not given).
  Fe3+ is linked to the complex of potA_1 group (potA_1, potA_2, potA_5, fbpC, cysA_4, cysA_6) + cysW_1 group (cysW_1, phnV_1, phnU, phnV_3, potH_2, potH_4) + futA1_1 group (futA1_1, pgtC_1, futA1_2, futA1_3, pgtC_2, ACR54_00114 [afuA]) (relation type not given).
  Molybdate is linked to the complex of cysA_3 + modB_1 + modA (relation type not given).
  L-Cystine is linked to the complex of tcyC_4 + tcyB + tcyA (relation type not given).
  L-Amino acid is linked to the complex of glnQ_6 + yhdY_2 + glnM_2 + aapJ_1/aapJ_2/aapJ_3 (relation type not given).
  Lipoprotein is linked to the complex of lolD_1 + lolE (relation type not given).
  Putrescine is linked to the complex of ydcV_2 + potA_6 + potF_2 + potH_3 (relation type not given).
  L-Arginine/L-Ornithine is linked to the complex of artQ + occM + argT (relation type not given).
  Lipopolysaccharide is linked to the complex of lptB_25 + lptG + lptF (relation type not given).
  Maltose/Maltodextrin is linked to ugpC_1/ugpC_3 (relation type not given).
  Betaine/Choline/L-Proline is linked to the complex of opuAA + proW + proX (relation type not given).
  Galactose oligosaccharide/Cyclomaltodextrin/Maltodextrin is linked to ugpC_1/ugpC_3 (relation type not given).
  L-Valine/L-Leucine/L-Isoleucine is linked to the complex of livF_35 group (livF_35, livF_1, livF_2, livF_3, livF_4, livF_5, livF_6, livF_7, livF_8, livF_9, livF_10, livF_11, livF_13, livF_14, livF_15, livF_16, livF_17, livF_18, livF_19, livF_20, livF_21, livF_22, lptB_17, livF_23, livF_25, livF_26, livF_27, livF_28, livF_29, livF_30, livF_31, livF_32, livF_33, livF_34) + cysA_2 group (cysA_2, lptB_2, lptB_4, mglA, lptB_19, livF_35, lptB_1, cysA_1, artM_1, tcyC_1, lptB_3, lptB_5, lptB_6, lptB_7, lptB_8, lptB_9, lptB_10, lptB_11, lptB_12, lptB_13, lptB_14, lptB_15, ecfA2_2, lptB_18, drrA, lptB_20, lptB_21, lptB_22, artM_3, lptB_23, lptB_24, lptB_26, lptB_27) + livH_23 group (livH_23, livH_31, livH_37, ACR54_00040 [livM], ACR54_00224 [livM], ACR54_00342 [livM], ACR54_00442 [livM], ACR54_00653 [livM], ACR54_00783 [livM], ACR54_00853 [livM], ACR54_00915 [livM], ACR54_01630 [livM], ACR54_01953 [livM], ACR54_02277 [livM], ACR54_02341 [livM], ACR54_02355 [livM], ACR54_02430 [livM], ACR54_02492 [livM], ACR54_03333 [livM], ACR54_03703 [livM], ACR54_03727 [livM], ACR54_03876 [livM], ACR54_04093 [livM], ACR54_04150 [livM], ACR54_04415 [livM]) + livH_1 group (livH_1, livH_2, livH_3, livH_4, livH_5, livH_6, livH_7, livH_8, livH_9, livH_10, livH_11, livH_13, livH_14, livH_15, livH_16, livH_17, livH_18, livH_19, livH_20, livH_21, livH_22, livH_24, livH_26, livH_27, livH_28, livH_29, livH_30, livH_32, livH_33, livH_34, livH_35, livH_36, livH_38) + braC_1 group (braC_1, livJ_1, braC_2, livK, braC_3, livJ_2, amiC_2, braC_4, braC_5, braC_6, braC_7, braC_8, braC_9, livJ_3, braC_10, braC_11, braC_12, braC_13, livJ_4, livJ_5, ACR54_00044 [livK], ACR54_00223 [livK], ACR54_00262 [livK], ACR54_00440 [livK], ACR54_00785 [livK], ACR54_00856 [livK], ACR54_01893 [livK], ACR54_02343 [livK], ACR54_02404 [livK], ACR54_03281 [livK], ACR54_03331 [livK], ACR54_03340 [livK], ACR54_03510 [livK], ACR54_03878 [livK], ACR54_04091 [livK], ACR54_04152 [livK], ACR54_04446 [livK]) (relation type not given).
  Melibiose/Raffinose/Isomaltotriose is linked to ugpC_1/ugpC_3 (relation type not given).
  Mannitol/D-Sorbitol is linked to ugpC_1/ugpC_3 (relation type not given).
  D-Methionine is linked to the complex of metN + metI + metQ_1/metQ_2/metQ_3 (relation type not given).
  Urea is linked to the complex of livF_12/livF_24 + nikO/malK + ACR54_01297 [urtC]/ACR54_03032 [urtC] + livH_12/livH_25 + amiC_1/amiC_3 (relation type not given).
  Sucrose/Maltose/alpha,alpha-Trehalose is linked to ugpC_1/ugpC_3 (relation type not given).
  Glutathione is linked to the complex of gsiA_8 + gsiD_7 + gsiC_10 + gsiB_6 (relation type not given).
  Cellobiose is linked to ugpC_1/ugpC_3 (relation type not given).
  alpha-1,5-L-Arabinobiose/alpha-1,5-L-Arabinotriose/alpha-1,5-L-Arabinotetraose is linked to ugpC_1/ugpC_3 (relation type not given).
  Chitobiose is linked to ugpC_1/ugpC_3 (relation type not given).
  Phospholipid is linked to the complex of ACR54_00153 [mlaF]/ACR54_04482 [mlaF] + mlaE_1/mlaE_2 + mlaC + mlaD/ACR54_00154 [mlaD] (relation type not given).
  D-Glucose/D-Mannose is linked to ugpC_1/ugpC_3 (relation type not given).
  Adenosine/Inosine/Uridine is linked to the complex of ACR54_04592 [bmpA] + ACR54_04595 [nupC] + rbsA_3 + ACR54_04594 [nupB] (relation type not given).
  AI-2/D-Ribose/D-Xylose is linked to the complex of rbsA_2 + rbsC_1/rbsC_2/rbsC_3 + alsB/torT (relation type not given).
  Biotin is linked to the complex of bioN + bioM + bioY/ACR54_00518 [bioY] (relation type not given).
  Biotin is linked to bioY/ACR54_00518 [bioY] (relation type not given).
  sn-Glycerol 3-phosphate is linked to the complex of ugpC_2/ugpC_4 + araQ/lacG + ugpA/lacF_2 + ugpB_1/ugpB_3 (relation type not given).

[Genes]
  sbp (ACR54_03066): Sulfate-binding protein precursor [K23163]
  cysT (ACR54_03065): Sulfate transport system permease protein CysT [K02046]
  cysW_2 (ACR54_03064): Sulfate transport system permease protein CysW [K02047]
  cysA_5 (ACR54_03063): Sulfate/thiosulfate import ATP-binding protein CysA [K02045; EC 7.3.2.3]
  ssuA_2 (ACR54_01573): Putative aliphatic sulfonates-binding protein precursor [K15553]
  ssuA_5 (ACR54_03719): Putative aliphatic sulfonates-binding protein precursor [K15553]
  ACR54_04575: NMT1/THI5 like protein [K15553]
  ssuC_1 (ACR54_01575): Putative aliphatic sulfonates transport permease protein SsuC [K15554]
  ssuC_5 (ACR54_03720): Putative aliphatic sulfonates transport permease protein SsuC [K15554]
  ssuC_6 (ACR54_03721): Putative aliphatic sulfonates transport permease protein SsuC [K15554]
  ssuC_7 (ACR54_04577): Putative aliphatic sulfonates transport permease protein SsuC [K15554]
  tauB_2 (ACR54_01574): Taurine import ATP-binding protein TauB [K15555; EC 7.6.2.14]
  ssuB_2 (ACR54_03722): Aliphatic sulfonates import ATP-binding protein SsuB [K15555; EC 7.6.2.14]
  cmpD_3 (ACR54_04576): Bicarbonate transport ATP-binding protein CmpD [K15555; EC 7.6.2.14]
  modA (ACR54_01391): Molybdate-binding periplasmic protein precursor [K02020]
  modB_1 (ACR54_01392): Molybdenum transport system permease protein ModB [K02018]
  cysA_3 (ACR54_01393): Sulfate/thiosulfate import ATP-binding protein CysA [K02017; EC 7.3.2.5]
  ACR54_00114: Bacterial extracellular solute-binding protein [K02012]
  futA1_1 (ACR54_00450): Iron uptake protein A1 precursor [K02012]
  pgtC_1 (ACR54_01585): Phosphoglycerate transport regulatory protein PgtC precursor [K02012]
  futA1_2 (ACR54_02237): Iron uptake protein A1 precursor [K02012]
  futA1_3 (ACR54_02422): Iron uptake protein A1 precursor [K02012]
  pgtC_2 (ACR54_03228): Phosphoglycerate transport regulatory protein PgtC precursor [K02012]
  cysW_1 (ACR54_00115): Sulfate transport system permease protein CysW [K02011]
  phnV_1 (ACR54_00451): Putative 2-aminoethylphosphonate transport system permease protein PhnV [K02011]
  phnU (ACR54_01584): Putative 2-aminoethylphosphonate transport system permease protein PhnU [K02011]
  phnV_3 (ACR54_02236): Putative 2-aminoethylphosphonate transport system permease protein PhnV [K02011]
  potH_2 (ACR54_02423): Putrescine transport system permease protein PotH [K02011]
  potH_4 (ACR54_03230): Putrescine transport system permease protein PotH [K02011]
  potA_1 (ACR54_00116): Spermidine/putrescine import ATP-binding protein PotA [K02010; EC 7.2.2.7]
  potA_2 (ACR54_00452): Spermidine/putrescine import ATP-binding protein PotA [K02010; EC 7.2.2.7]
  potA_5 (ACR54_01583): Spermidine/putrescine import ATP-binding protein PotA [K02010; EC 7.2.2.7]
  fbpC (ACR54_02235): Fe(3+) ions import ATP-binding protein FbpC [K02010; EC 7.2.2.7]
  cysA_4 (ACR54_02424): Sulfate/thiosulfate import ATP-binding protein CysA [K02010; EC 7.2.2.7]
  cysA_6 (ACR54_03231): Sulfate/thiosulfate import ATP-binding protein CysA [K02010; EC 7.2.2.7]
  potF_2 (ACR54_03018): Putrescine-binding periplasmic protein precursor [K11073]
  ydcV_2 (ACR54_03015): Inner membrane ABC transporter permease protein YdcV [K11074]
  potH_3 (ACR54_03016): Putrescine transport system permease protein PotH [K11075]
  potA_6 (ACR54_03017): Spermidine/putrescine import ATP-binding protein PotA [K11076; EC 7.6.2.16]
  proX (ACR54_03505): Glycine betaine-binding periplasmic protein precursor [K02002]
  proW (ACR54_03504): Glycine betaine/L-proline transport system permease protein ProW [K02001]
  opuAA (ACR54_03503): Glycine betaine transport ATP-binding protein OpuAA [K02000; EC 7.6.2.9]
  ugpC_1 (ACR54_00812): sn-glycerol-3-phosphate import ATP-binding protein UgpC [K10112; EC 7.5.2.-]
  ugpC_3 (ACR54_02455): sn-glycerol-3-phosphate import ATP-binding protein UgpC [K10112; EC 7.5.2.-]
  mlaC (ACR54_04486): putative phospholipid-binding protein MlaC precursor [K07323]
  ACR54_00154: mce related protein [K02067]
  mlaD (ACR54_04484): putative phospholipid ABC transporter-binding protein MlaD [K02067]
  mlaE_1 (ACR54_00152): putative phospholipid ABC transporter permease protein MlaE [K02066]
  mlaE_2 (ACR54_04483): putative phospholipid ABC transporter permease protein MlaE [K02066]
  ACR54_00153: putative ABC transporter ATP-binding protein [K02065]
  ACR54_04482: putative ABC transporter ATP-binding protein [K02065]
  ACR54_04592: Purine-binding protein precursor [K07335]
  ACR54_04594: beta-methylgalactoside transporter inner membrane component [K23535]
  ACR54_04595: Branched-chain amino acid transport system / permease component [K23536]
  rbsA_3 (ACR54_04593): Ribose import ATP-binding protein RbsA [K23537]
  alsB (ACR54_00121): D-allose-binding periplasmic protein precursor [K10439]
  torT (ACR54_02395): Periplasmic protein TorT precursor [K10439]
  rbsC_1 (ACR54_00120): Ribose transport system permease protein RbsC [K10440]
  rbsC_2 (ACR54_00122): Ribose transport system permease protein RbsC [K10440]
  rbsC_3 (ACR54_02397): Ribose transport system permease protein RbsC [K10440]
  rbsA_2 (ACR54_02396): Ribose import ATP-binding protein RbsA [K10441; EC 7.5.2.7]
  ugpB_1 (ACR54_02272): sn-glycerol-3-phosphate-binding periplasmic protein UgpB precursor [K05813]
  ugpB_3 (ACR54_04546): sn-glycerol-3-phosphate-binding periplasmic protein UgpB precursor [K05813]
  ugpA (ACR54_02271): sn-glycerol-3-phosphate transport system permease protein UgpA [K05814]
  lacF_2 (ACR54_04547): Lactose transport system permease protein LacF [K05814]
  araQ (ACR54_02270): L-arabinose transport system permease protein AraQ [K05815]
  lacG (ACR54_04548): Lactose transport system permease protein LacG [K05815]
  ugpC_2 (ACR54_02269): sn-glycerol-3-phosphate import ATP-binding protein UgpC [K05816; EC 7.6.2.10]
  ugpC_4 (ACR54_04545): sn-glycerol-3-phosphate import ATP-binding protein UgpC [K05816; EC 7.6.2.10]
  pstS (ACR54_01598): Phosphate-binding protein PstS precursor [K02040]
  pstC (ACR54_01599): Phosphate transport system permease protein PstC [K02037]
  pstA (ACR54_01600): Phosphate transport system permease protein PstA [K02038]
  pstB (ACR54_01601): Phosphate import ATP-binding protein PstB [K02036; EC 7.3.2.1]
  phnD_1 (ACR54_00776): Phosphate-import protein PhnD precursor [K02044]
  phnD_2 (ACR54_01521): Phosphate-import protein PhnD precursor [K02044]
  phnE_1 (ACR54_00773): Phosphate-import permease protein PhnE [K02042]
  phnE_2 (ACR54_00774): Phosphate-import permease protein PhnE [K02042]
  phnE_3 (ACR54_01522): Phosphate-import permease protein PhnE [K02042]
  tcyC_2 (ACR54_00775): L-cystine import ATP-binding protein TcyC [K02041; EC 7.3.2.2]
  phnC (ACR54_01520): Phosphate-import ATP-binding protein PhnC [K02041; EC 7.3.2.2]
  glnH_2 (ACR54_02204): Glutamine-binding periplasmic protein precursor [K10036]
  glnP_3 (ACR54_02205): Glutamine transport system permease protein GlnP [K10037]
  glnQ_5 (ACR54_02206): Glutamine transport ATP-binding protein GlnQ [K10038; EC 7.4.2.1]
  aapJ_1 (ACR54_00241): General L-amino acid-binding periplasmic protein AapJ precursor [K09969]
  aapJ_2 (ACR54_01548): General L-amino acid-binding periplasmic protein AapJ precursor [K09969]
  aapJ_3 (ACR54_04178): General L-amino acid-binding periplasmic protein AapJ precursor [K09969]
  glnM_2 (ACR54_04177): putative glutamine ABC transporter permease protein GlnM [K09970]
  yhdY_2 (ACR54_04176): Inner membrane amino-acid ABC transporter permease protein YhdY [K09971]
  glnQ_6 (ACR54_04175): Glutamine transport ATP-binding protein GlnQ [K09972; EC 7.4.2.1]
  tcyA (ACR54_03350): L-cystine-binding protein TcyA precursor [K02424]
  tcyB (ACR54_03351): L-cystine transport system permease protein TcyB [K10009]
  tcyC_4 (ACR54_03352): L-cystine import ATP-binding protein TcyC [K10010; EC 7.4.2.1]
  argT (ACR54_01159): Lysine-arginine-ornithine-binding periplasmic protein precursor [K10022]
  occM (ACR54_01161): Octopine transport system permease protein OccM [K10023]
  artQ (ACR54_01160): Arginine ABC transporter permease protein ArtQ [K10024]
  ACR54_00044: Receptor family ligand binding region [K01999]
  ACR54_00223: hypothetical protein [K01999]
  braC_1 (ACR54_00233): Leucine-, isoleucine-, valine-, threonine-, and alanine-binding protein precursor [K01999]
  ACR54_00262: hypothetical protein [K01999]
  livJ_1 (ACR54_00340): Leu/Ile/Val/Thr-binding protein precursor [K01999]
  ACR54_00440: hypothetical protein [K01999]
  braC_2 (ACR54_00655): Leucine-, isoleucine-, valine-, threonine-, and alanine-binding protein precursor [K01999]
  livK (ACR54_00688): Leucine-specific-binding protein precursor [K01999]
  ACR54_00785: hypothetical protein [K01999]
  ACR54_00856: hypothetical protein [K01999]
  braC_3 (ACR54_00917): Leucine-, isoleucine-, valine-, threonine-, and alanine-binding protein precursor [K01999]
  livJ_2 (ACR54_01634): Leu/Ile/Val-binding protein precursor [K01999]
  amiC_2 (ACR54_01770): Aliphatic amidase expression-regulating protein [K01999]
  ACR54_01893: hypothetical protein [K01999]
  braC_4 (ACR54_01954): Leucine-, isoleucine-, valine-, threonine-, and alanine-binding protein precursor [K01999]
  braC_5 (ACR54_02017): Leucine-, isoleucine-, valine-, threonine-, and alanine-binding protein precursor [K01999]
  braC_6 (ACR54_02268): Leucine-, isoleucine-, valine-, threonine-, and alanine-binding protein precursor [K01999]
  braC_7 (ACR54_02275): Leucine-, isoleucine-, valine-, threonine-, and alanine-binding protein precursor [K01999]
  braC_8 (ACR54_02317): Leucine-, isoleucine-, valine-, threonine-, and alanine-binding protein precursor [K01999]
  ACR54_02343: hypothetical protein [K01999]
  braC_9 (ACR54_02357): Leucine-, isoleucine-, valine-, threonine-, and alanine-binding protein precursor [K01999]
  ACR54_02404: hypothetical protein [K01999]
  livJ_3 (ACR54_02497): Leu/Ile/Val/Thr-binding protein precursor [K01999]
  braC_10 (ACR54_02818): Leucine-, isoleucine-, valine-, threonine-, and alanine-binding protein precursor [K01999]
  ACR54_03281: Receptor family ligand binding region [K01999]
  ACR54_03331: Receptor family ligand binding region [K01999]
  ACR54_03340: hypothetical protein [K01999]
  ACR54_03510: hypothetical protein [K01999]
  braC_11 (ACR54_03705): Leucine-, isoleucine-, valine-, threonine-, and alanine-binding protein precursor [K01999]
  braC_12 (ACR54_03729): Leucine-, isoleucine-, valine-, threonine-, and alanine-binding protein precursor [K01999]
  braC_13 (ACR54_03763): Leucine-, isoleucine-, valine-, threonine-, and alanine-binding protein precursor [K01999]
  ACR54_03878: hypothetical protein [K01999]
  ACR54_04091: hypothetical protein [K01999]
  ACR54_04152: Receptor family ligand binding region [K01999]
  livJ_4 (ACR54_04413): Leu/Ile/Val/Thr-binding protein precursor [K01999]
  livJ_5 (ACR54_04422): Leu/Ile/Val-binding protein precursor [K01999]
  ACR54_04446: hypothetical protein [K01999]
  livH_1 (ACR54_00041): High-affinity branched-chain amino acid transport system permease protein LivH [K01997]
  livH_2 (ACR54_00225): High-affinity branched-chain amino acid transport system permease protein LivH [K01997]
  livH_3 (ACR54_00232): High-affinity branched-chain amino acid transport system permease protein LivH [K01997]
  livH_4 (ACR54_00261): High-affinity branched-chain amino acid transport system permease protein LivH [K01997]
  livH_5 (ACR54_00343): High-affinity branched-chain amino acid transport system permease protein LivH [K01997]
  livH_6 (ACR54_00441): High-affinity branched-chain amino acid transport system permease protein LivH [K01997]
  livH_7 (ACR54_00654): High-affinity branched-chain amino acid transport system permease protein LivH [K01997]
  livH_8 (ACR54_00689): High-affinity branched-chain amino acid transport system permease protein LivH [K01997]
  livH_9 (ACR54_00784): High-affinity branched-chain amino acid transport system permease protein LivH [K01997]
  livH_10 (ACR54_00852): High-affinity branched-chain amino acid transport system permease protein LivH [K01997]
  livH_11 (ACR54_00916): High-affinity branched-chain amino acid transport system permease protein LivH [K01997]
  livH_13 (ACR54_01631): High-affinity branched-chain amino acid transport system permease protein LivH [K01997]
  livH_14 (ACR54_01775): High-affinity branched-chain amino acid transport system permease protein LivH [K01997]
  livH_15 (ACR54_01952): High-affinity branched-chain amino acid transport system permease protein LivH [K01997]
  livH_16 (ACR54_02018): High-affinity branched-chain amino acid transport system permease protein LivH [K01997]
  livH_17 (ACR54_02276): High-affinity branched-chain amino acid transport system permease protein LivH [K01997]
  livH_18 (ACR54_02318): High-affinity branched-chain amino acid transport system permease protein LivH [K01997]
  livH_19 (ACR54_02342): High-affinity branched-chain amino acid transport system permease protein LivH [K01997]
  livH_20 (ACR54_02356): High-affinity branched-chain amino acid transport system permease protein LivH [K01997]
  livH_21 (ACR54_02403): High-affinity branched-chain amino acid transport system permease protein LivH [K01997]
  livH_22 (ACR54_02491): High-affinity branched-chain amino acid transport system permease protein LivH [K01997]
  livH_24 (ACR54_02817): High-affinity branched-chain amino acid transport system permease protein LivH [K01997]
  livH_26 (ACR54_03332): High-affinity branched-chain amino acid transport system permease protein LivH [K01997]
  livH_27 (ACR54_03339): High-affinity branched-chain amino acid transport system permease protein LivH [K01997]
  livH_28 (ACR54_03704): High-affinity branched-chain amino acid transport system permease protein LivH [K01997]
  livH_29 (ACR54_03728): High-affinity branched-chain amino acid transport system permease protein LivH [K01997]
  livH_30 (ACR54_03764): High-affinity branched-chain amino acid transport system permease protein LivH [K01997]
  livH_32 (ACR54_03877): High-affinity branched-chain amino acid transport system permease protein LivH [K01997]
  livH_33 (ACR54_04092): High-affinity branched-chain amino acid transport system permease protein LivH [K01997]
  livH_34 (ACR54_04151): High-affinity branched-chain amino acid transport system permease protein LivH [K01997]
  livH_35 (ACR54_04414): High-affinity branched-chain amino acid transport system permease protein LivH [K01997]
  livH_36 (ACR54_04423): High-affinity branched-chain amino acid transport system permease protein LivH [K01997]
  livH_38 (ACR54_04447): High-affinity branched-chain amino acid transport system permease protein LivH [K01997]
  ACR54_00040: leucine/isoleucine/valine transporter permease subunit [K01998]
  ACR54_00224: leucine/isoleucine/valine transporter permease subunit [K01998]
  cysA_2 (ACR54_00231): Sulfate/thiosulfate import ATP-binding protein CysA [K01995]
  lptB_2 (ACR54_00260): Lipopolysaccharide export system ATP-binding protein LptB [K01995]
  ACR54_00342: leucine/isoleucine/valine transporter permease subunit [K01998]
  ACR54_00442: leucine/isoleucine/valine transporter permease subunit [K01998]
  ACR54_00653: leucine/isoleucine/valine transporter permease subunit [K01998]
  lptB_4 (ACR54_00690): Lipopolysaccharide export system ATP-binding protein LptB [K01995]
  ACR54_00783: leucine/isoleucine/valine transporter permease subunit [K01998]
  ACR54_00853: leucine/isoleucine/valine transporter permease subunit [K01998]
  ACR54_00915: leucine/isoleucine/valine transporter permease subunit [K01998]
  ACR54_01630: leucine/isoleucine/valine transporter permease subunit [K01998]
  ACR54_01953: leucine/isoleucine/valine transporter permease subunit [K01998]
  mglA (ACR54_02019): Galactose/methyl galactoside import ATP-binding protein MglA [K01995]
  ACR54_02277: leucine/isoleucine/valine transporter permease subunit [K01998]
  ACR54_02341: leucine/isoleucine/valine transporter permease subunit [K01998]
  ACR54_02355: leucine/isoleucine/valine transporter permease subunit [K01998]
  ACR54_02430: leucine/isoleucine/valine transporter permease subunit [K01998]
  ACR54_02492: leucine/isoleucine/valine transporter permease subunit [K01998]
  livH_23 (ACR54_02816): High-affinity branched-chain amino acid transport system permease protein LivH [K01998]
  ACR54_03333: leucine/isoleucine/valine transporter permease subunit [K01998]
  lptB_19 (ACR54_03338): Lipopolysaccharide export system ATP-binding protein LptB [K01995]
  ACR54_03703: leucine/isoleucine/valine transporter permease subunit [K01998]
  ACR54_03727: leucine/isoleucine/valine transporter permease subunit [K01998]
  livH_31 (ACR54_03765): High-affinity branched-chain amino acid transport system permease protein LivH [K01998]
  ACR54_03876: leucine/isoleucine/valine transporter permease subunit [K01998]
  ACR54_04093: leucine/isoleucine/valine transporter permease subunit [K01998]
  ACR54_04150: leucine/isoleucine/valine transporter permease subunit [K01998]
  ACR54_04415: leucine/isoleucine/valine transporter permease subunit [K01998]
  livH_37 (ACR54_04424): High-affinity branched-chain amino acid transport system permease protein LivH [K01998]
  livF_35 (ACR54_04448): High-affinity branched-chain amino acid transport ATP-binding protein LivF [K01995, K01996]
  lptB_1 (ACR54_00043): Lipopolysaccharide export system ATP-binding protein LptB [K01995]
  cysA_1 (ACR54_00226): Sulfate/thiosulfate import ATP-binding protein CysA [K01995]
  artM_1 (ACR54_00344): Arginine transport ATP-binding protein ArtM [K01995]
  tcyC_1 (ACR54_00443): L-cystine import ATP-binding protein TcyC [K01995]
  lptB_3 (ACR54_00652): Lipopolysaccharide export system ATP-binding protein LptB [K01995]
  lptB_5 (ACR54_00782): Lipopolysaccharide export system ATP-binding protein LptB [K01995]
  lptB_6 (ACR54_00854): Lipopolysaccharide export system ATP-binding protein LptB [K01995]
  lptB_7 (ACR54_00914): Lipopolysaccharide export system ATP-binding protein LptB [K01995]
  lptB_8 (ACR54_01633): Lipopolysaccharide export system ATP-binding protein LptB [K01995]
  lptB_9 (ACR54_01773): Lipopolysaccharide export system ATP-binding protein LptB [K01995]
  lptB_10 (ACR54_01951): Lipopolysaccharide export system ATP-binding protein LptB [K01995]
  lptB_11 (ACR54_02278): Lipopolysaccharide export system ATP-binding protein LptB [K01995]
  lptB_12 (ACR54_02319): Lipopolysaccharide export system ATP-binding protein LptB [K01995]
  lptB_13 (ACR54_02340): Lipopolysaccharide export system ATP-binding protein LptB [K01995]
  lptB_14 (ACR54_02354): Lipopolysaccharide export system ATP-binding protein LptB [K01995]
  lptB_15 (ACR54_02402): Lipopolysaccharide export system ATP-binding protein LptB [K01995]
  ecfA2_2 (ACR54_02493): Energy-coupling factor transporter ATP-binding protein EcfA2 [K01995]
  lptB_18 (ACR54_02815): Lipopolysaccharide export system ATP-binding protein LptB [K01995]
  drrA (ACR54_03329): Daunorubicin/doxorubicin resistance ATP-binding protein DrrA [K01995]
  lptB_20 (ACR54_03701): Lipopolysaccharide export system ATP-binding protein LptB [K01995]
  lptB_21 (ACR54_03726): Lipopolysaccharide export system ATP-binding protein LptB [K01995]
  lptB_22 (ACR54_03766): Lipopolysaccharide export system ATP-binding protein LptB [K01995]
  artM_3 (ACR54_03875): Arginine transport ATP-binding protein ArtM [K01995]
  lptB_23 (ACR54_04094): Lipopolysaccharide export system ATP-binding protein LptB [K01995]
  lptB_24 (ACR54_04149): Lipopolysaccharide export system ATP-binding protein LptB [K01995]
  lptB_26 (ACR54_04416): Lipopolysaccharide export system ATP-binding protein LptB [K01995]
  lptB_27 (ACR54_04425): Lipopolysaccharide export system ATP-binding protein LptB [K01995]
  livF_1 (ACR54_00042): High-affinity branched-chain amino acid transport ATP-binding protein LivF [K01996]
  livF_2 (ACR54_00222): High-affinity branched-chain amino acid transport ATP-binding protein LivF [K01996]
  livF_3 (ACR54_00230): High-affinity branched-chain amino acid transport ATP-binding protein LivF [K01996]
  livF_4 (ACR54_00259): High-affinity branched-chain amino acid transport ATP-binding protein LivF [K01996]
  livF_5 (ACR54_00345): High-affinity branched-chain amino acid transport ATP-binding protein LivF [K01996]
  livF_6 (ACR54_00444): High-affinity branched-chain amino acid transport ATP-binding protein LivF [K01996]
  livF_7 (ACR54_00651): High-affinity branched-chain amino acid transport ATP-binding protein LivF [K01996]
  livF_8 (ACR54_00691): High-affinity branched-chain amino acid transport ATP-binding protein LivF [K01996]
  livF_9 (ACR54_00781): High-affinity branched-chain amino acid transport ATP-binding protein LivF [K01996]
  livF_10 (ACR54_00855): High-affinity branched-chain amino acid transport ATP-binding protein LivF [K01996]
  livF_11 (ACR54_00913): High-affinity branched-chain amino acid transport ATP-binding protein LivF [K01996]
  livF_13 (ACR54_01632): High-affinity branched-chain amino acid transport ATP-binding protein LivF [K01996]
  livF_14 (ACR54_01774): High-affinity branched-chain amino acid transport ATP-binding protein LivF [K01996]
  livF_15 (ACR54_01955): High-affinity branched-chain amino acid transport ATP-binding protein LivF [K01996]
  livF_16 (ACR54_02020): High-affinity branched-chain amino acid transport ATP-binding protein LivF [K01996]
  livF_17 (ACR54_02279): High-affinity branched-chain amino acid transport ATP-binding protein LivF [K01996]
  livF_18 (ACR54_02320): High-affinity branched-chain amino acid transport ATP-binding protein LivF [K01996]
  livF_19 (ACR54_02339): High-affinity branched-chain amino acid transport ATP-binding protein LivF [K01996]
  livF_20 (ACR54_02353): High-affinity branched-chain amino acid transport ATP-binding protein LivF [K01996]
  livF_21 (ACR54_02401): High-affinity branched-chain amino acid transport ATP-binding protein LivF [K01996]
  livF_22 (ACR54_02432): High-affinity branched-chain amino acid transport ATP-binding protein LivF [K01996]
  lptB_17 (ACR54_02494): Lipopolysaccharide export system ATP-binding protein LptB [K01996]
  livF_23 (ACR54_02814): High-affinity branched-chain amino acid transport ATP-binding protein LivF [K01996]
  livF_25 (ACR54_03330): High-affinity branched-chain amino acid transport ATP-binding protein LivF [K01996]
  livF_26 (ACR54_03337): High-affinity branched-chain amino acid transport ATP-binding protein LivF [K01996]
  livF_27 (ACR54_03700): High-affinity branched-chain amino acid transport ATP-binding protein LivF [K01996]
  livF_28 (ACR54_03725): High-affinity branched-chain amino acid transport ATP-binding protein LivF [K01996]
  livF_29 (ACR54_03767): High-affinity branched-chain amino acid transport ATP-binding protein LivF [K01996]
  livF_30 (ACR54_03874): High-affinity branched-chain amino acid transport ATP-binding protein LivF [K01996]
  livF_31 (ACR54_04095): High-affinity branched-chain amino acid transport ATP-binding protein LivF [K01996]
  livF_32 (ACR54_04148): High-affinity branched-chain amino acid transport ATP-binding protein LivF [K01996]
  livF_33 (ACR54_04417): High-affinity branched-chain amino acid transport ATP-binding protein LivF [K01996]
  livF_34 (ACR54_04426): High-affinity branched-chain amino acid transport ATP-binding protein LivF [K01996]
  metQ_1 (ACR54_02290): D-methionine-binding lipoprotein MetQ precursor [K02073]
  metQ_2 (ACR54_03912): D-methionine-binding lipoprotein MetQ precursor [K02073]
  metQ_3 (ACR54_04268): D-methionine-binding lipoprotein MetQ precursor [K02073]
  metI (ACR54_03913): D-methionine transport system permease protein MetI [K02072]
  metN (ACR54_03914): Methionine import ATP-binding protein MetN [K02071]
  amiC_1 (ACR54_01299): Aliphatic amidase expression-regulating protein [K11959]
  amiC_3 (ACR54_03030): Aliphatic amidase expression-regulating protein [K11959]
  livH_12 (ACR54_01298): High-affinity branched-chain amino acid transport system permease protein LivH [K11960]
  livH_25 (ACR54_03031): High-affinity branched-chain amino acid transport system permease protein LivH [K11960]
  ACR54_01297: leucine/isoleucine/valine transporter permease subunit [K11961]
  ACR54_03032: leucine/isoleucine/valine transporter permease subunit [K11961]
  nikO (ACR54_01296): Nickel import ATP-binding protein NikO [K11962]
  malK (ACR54_03033): Maltose/maltodextrin import ATP-binding protein MalK [K11962]
  livF_12 (ACR54_01295): High-affinity branched-chain amino acid transport ATP-binding protein LivF [K11963]
  livF_24 (ACR54_03034): High-affinity branched-chain amino acid transport ATP-binding protein LivF [K11963]
  gsiB_6 (ACR54_03262): Glutathione-binding protein GsiB precursor [K13889]
  gsiC_10 (ACR54_03261): Glutathione transport system permease protein GsiC [K13890]
  gsiD_7 (ACR54_03260): Glutathione transport system permease protein GsiD [K13891]
  gsiA_8 (ACR54_03263): Glutathione import ATP-binding protein GsiA [K13892]
  ACR54_00518: hypothetical protein [K03523]
  bioY (ACR54_03341): Biotin transporter BioY [K03523]
  bioN (ACR54_03342): Energy-coupling factor transporter transmembrane protein BioN [K16783]
  bioM (ACR54_03343): Biotin transport ATP-binding protein BioM [K16784; EC 7.6.2.-]
  ACR54_02262: hypothetical protein [K10107]
  ACR54_03890: tyrosine kinase [K10107]
  kpsM_1 (ACR54_02260): Polysialic acid transport protein KpsM [K09688]
  kpsM_2 (ACR54_03892): Polysialic acid transport protein KpsM [K09688]
  kpsT_1 (ACR54_02261): Polysialic acid transport ATP-binding protein KpsT [K09689; EC 7.6.2.12]
  kpsT_2 (ACR54_03891): Polysialic acid transport ATP-binding protein KpsT [K09689; EC 7.6.2.12]
  tagG (ACR54_00095): Teichoic acid translocation permease protein TagG [K09690]
  ACR54_04212: ABC-2 type transporter [K09690]
  tagH_1 (ACR54_00094): Teichoic acids export ATP-binding protein TagH [K09691; EC 7.5.2.14]
  tagH_2 (ACR54_04211): Teichoic acids export ATP-binding protein TagH [K09691; EC 7.5.2.14]
  lolE (ACR54_01965): Lipoprotein-releasing system transmembrane protein LolE [K09808]
  lolD_1 (ACR54_01966): Lipoprotein-releasing system ATP-binding protein LolD [K09810; EC 7.6.2.-]
  lptF (ACR54_03283): Lipopolysaccharide export system permease protein LptF [K07091]
  lptG (ACR54_04125): Lipopolysaccharide export system permease protein LptG [K11720]
  lptB_25 (ACR54_04254): Lipopolysaccharide export system ATP-binding protein LptB [K06861; EC 7.5.2.5]
  ftsX (ACR54_04180): Cell division protein FtsX [K09811]
  ftsE (ACR54_04179): Cell division ATP-binding protein FtsE [K09812]
  msbA (ACR54_02993): Lipid A export ATP-binding/permease protein MsbA [K11085; EC 7.5.2.6]
  ACR54_02782: putative ABC transporter ATP-binding protein [K24821]
  apxIB (ACR54_03525): Toxin RTX-I translocation ATP-binding protein [K12541]
  ACR54_04243: putative ABC transporter ATP-binding protein [K16012]
  cydD (ACR54_04244): ATP-binding/permease protein CydD [K16013]
  ACR54_01228: Putative multidrug export ATP-binding/permease protein [K16014]
  macB (ACR54_03805): Macrolide export ATP-binding/permease protein MacB [K05685; EC 7.6.2.-]
